Pavir.1NG086200 targets (part 11 of 13)
Panicum virgatum, PlantRegMap

Genes with the motif in their promoter, continued:
Pavir.8NG250100, Pavir.8NG250200, Pavir.8NG250400, Pavir.8NG251100, Pavir.8NG251700, Pavir.8NG251800, Pavir.8NG252200, Pavir.8NG253000, Pavir.8NG253400, Pavir.8NG254200, Pavir.8NG254800, Pavir.8NG255100, Pavir.8NG257800, Pavir.8NG257900, Pavir.8NG259300, Pavir.8NG259600, Pavir.8NG259700, Pavir.8NG259900, Pavir.8NG260600, Pavir.8NG262100, Pavir.8NG263000, Pavir.8NG263700, Pavir.8NG264000, Pavir.8NG264100, Pavir.8NG264300,
Pavir.8NG264400, Pavir.8NG264700, Pavir.8NG265500, Pavir.8NG266400, Pavir.8NG267300, Pavir.8NG267700, Pavir.8NG268300, Pavir.8NG269500, Pavir.8NG270700, Pavir.8NG271400, Pavir.8NG271600, Pavir.8NG271700, Pavir.8NG271800, Pavir.8NG272200, Pavir.8NG272500, Pavir.8NG273500, Pavir.8NG273600, Pavir.8NG273800, Pavir.8NG274400, Pavir.8NG274900, Pavir.8NG275100, Pavir.8NG275300, Pavir.8NG275900, Pavir.8NG276000, Pavir.8NG277400,
Pavir.8NG277800, Pavir.8NG278000, Pavir.8NG279100, Pavir.8NG279300, Pavir.8NG279400, Pavir.8NG279700, Pavir.8NG280100, Pavir.8NG280600, Pavir.8NG280800, Pavir.8NG281700, Pavir.8NG281800, Pavir.8NG281900, Pavir.8NG283200, Pavir.8NG283500, Pavir.8NG283900, Pavir.8NG284500, Pavir.8NG285100, Pavir.8NG285300, Pavir.8NG285400, Pavir.8NG285600, Pavir.8NG285800, Pavir.8NG286900, Pavir.8NG288600, Pavir.8NG289700, Pavir.8NG293200,
Pavir.8NG294500, Pavir.8NG294900, Pavir.8NG295000, Pavir.8NG295900, Pavir.8NG296800, Pavir.8NG297600, Pavir.8NG298000, Pavir.8NG298400, Pavir.8NG300500, Pavir.8NG304400, Pavir.8NG304700, Pavir.8NG304800, Pavir.8NG304900, Pavir.8NG307000, Pavir.8NG307300, Pavir.8NG307800, Pavir.8NG308100, Pavir.8NG308200, Pavir.8NG308700, Pavir.8NG309000, Pavir.8NG309100, Pavir.8NG309200, Pavir.8NG309300, Pavir.8NG310000, Pavir.8NG310900,
Pavir.8NG311200, Pavir.8NG311400, Pavir.8NG313200, Pavir.8NG313400, Pavir.8NG313900, Pavir.8NG314500, Pavir.8NG315300, Pavir.8NG315700, Pavir.8NG316500, Pavir.8NG316800, Pavir.8NG317600, Pavir.8NG318000, Pavir.8NG319200, Pavir.8NG319900, Pavir.8NG320000, Pavir.8NG320200, Pavir.8NG321900, Pavir.8NG323200, Pavir.8NG323700, Pavir.8NG324500, Pavir.8NG325400, Pavir.8NG326600, Pavir.8NG326700, Pavir.8NG326900, Pavir.8NG327000,
Pavir.8NG327200, Pavir.8NG329200, Pavir.8NG329400, Pavir.8NG330300, Pavir.8NG331100, Pavir.8NG331200, Pavir.8NG331900, Pavir.8NG332100, Pavir.8NG332500, Pavir.8NG333400, Pavir.8NG333500, Pavir.8NG333600, Pavir.8NG335600, Pavir.8NG336000, Pavir.8NG336200, Pavir.8NG336700, Pavir.8NG336800, Pavir.8NG337600, Pavir.8NG337800, Pavir.8NG337900, Pavir.8NG338000, Pavir.8NG338300, Pavir.8NG339000, Pavir.8NG339100, Pavir.8NG339200,
Pavir.8NG339300, Pavir.8NG339400, Pavir.8NG339600, Pavir.8NG339700, Pavir.8NG339900, Pavir.8NG340800, Pavir.8NG341000, Pavir.8NG341100, Pavir.8NG341400, Pavir.8NG341500, Pavir.8NG342000, Pavir.8NG342100, Pavir.8NG342400, Pavir.8NG343300, Pavir.8NG345500, Pavir.8NG346100, Pavir.8NG346600, Pavir.8NG348200, Pavir.8NG348800, Pavir.8NG348900, Pavir.8NG349200, Pavir.8NG349400, Pavir.8NG353000, Pavir.8NG353400, Pavir.8NG353500,
Pavir.8NG353600, Pavir.8NG354600, Pavir.8NG355100, Pavir.9KG000600, Pavir.9KG001200, Pavir.9KG002000, Pavir.9KG002400, Pavir.9KG002700, Pavir.9KG003000, Pavir.9KG004800, Pavir.9KG005100, Pavir.9KG005200, Pavir.9KG006200, Pavir.9KG006700, Pavir.9KG006800, Pavir.9KG007000, Pavir.9KG007900, Pavir.9KG008300, Pavir.9KG008500, Pavir.9KG008700, Pavir.9KG008800, Pavir.9KG009400, Pavir.9KG010200, Pavir.9KG010400, Pavir.9KG010500,
Pavir.9KG011300, Pavir.9KG011400, Pavir.9KG011800, Pavir.9KG012000, Pavir.9KG012200, Pavir.9KG013200, Pavir.9KG013300, Pavir.9KG013500, Pavir.9KG013700, Pavir.9KG014700, Pavir.9KG015700, Pavir.9KG016000, Pavir.9KG016200, Pavir.9KG016300, Pavir.9KG016700, Pavir.9KG017000, Pavir.9KG017200, Pavir.9KG017300, Pavir.9KG017400, Pavir.9KG017600, Pavir.9KG017700, Pavir.9KG018400, Pavir.9KG018700, Pavir.9KG019000, Pavir.9KG019100,
Pavir.9KG019200, Pavir.9KG019600, Pavir.9KG020000, Pavir.9KG020100, Pavir.9KG020200, Pavir.9KG020300, Pavir.9KG020600, Pavir.9KG020700, Pavir.9KG021700, Pavir.9KG022900, Pavir.9KG023700, Pavir.9KG024800, Pavir.9KG025000, Pavir.9KG025500, Pavir.9KG026000, Pavir.9KG026200, Pavir.9KG026500, Pavir.9KG026700, Pavir.9KG026900, Pavir.9KG027800, Pavir.9KG027900, Pavir.9KG028000, Pavir.9KG028600, Pavir.9KG028800, Pavir.9KG029100,
Pavir.9KG029700, Pavir.9KG029900, Pavir.9KG030000, Pavir.9KG030300, Pavir.9KG031300, Pavir.9KG031500, Pavir.9KG032100, Pavir.9KG032500, Pavir.9KG033300, Pavir.9KG035000, Pavir.9KG035900, Pavir.9KG036000, Pavir.9KG036200, Pavir.9KG036400, Pavir.9KG036800, Pavir.9KG037400, Pavir.9KG038200, Pavir.9KG038300, Pavir.9KG038400, Pavir.9KG038600, Pavir.9KG038700, Pavir.9KG038800, Pavir.9KG039300, Pavir.9KG039500, Pavir.9KG039600,
Pavir.9KG040400, Pavir.9KG040900, Pavir.9KG041200, Pavir.9KG042400, Pavir.9KG042500, Pavir.9KG043000, Pavir.9KG043500, Pavir.9KG043700, Pavir.9KG044700, Pavir.9KG047300, Pavir.9KG047700, Pavir.9KG048100, Pavir.9KG048600, Pavir.9KG048700, Pavir.9KG048900, Pavir.9KG049100, Pavir.9KG049700, Pavir.9KG049800, Pavir.9KG050600, Pavir.9KG050700, Pavir.9KG050800, Pavir.9KG052300, Pavir.9KG052400, Pavir.9KG053200, Pavir.9KG053400,
Pavir.9KG054000, Pavir.9KG055600, Pavir.9KG056300, Pavir.9KG056400, Pavir.9KG057100, Pavir.9KG057400, Pavir.9KG058300, Pavir.9KG058600, Pavir.9KG058700, Pavir.9KG059100, Pavir.9KG059600, Pavir.9KG059900, Pavir.9KG061100, Pavir.9KG061200, Pavir.9KG061300, Pavir.9KG061700, Pavir.9KG062500, Pavir.9KG063300, Pavir.9KG063500, Pavir.9KG064400, Pavir.9KG064600, Pavir.9KG065600, Pavir.9KG065700, Pavir.9KG066400, Pavir.9KG066900,
Pavir.9KG067100, Pavir.9KG067200, Pavir.9KG067600, Pavir.9KG068100, Pavir.9KG068500, Pavir.9KG068900, Pavir.9KG069400, Pavir.9KG071400, Pavir.9KG071500, Pavir.9KG071800, Pavir.9KG072200, Pavir.9KG072800, Pavir.9KG073000, Pavir.9KG073100, Pavir.9KG073700, Pavir.9KG074200, Pavir.9KG074300, Pavir.9KG074400, Pavir.9KG074700, Pavir.9KG075000, Pavir.9KG075100, Pavir.9KG075800, Pavir.9KG076000, Pavir.9KG076700, Pavir.9KG077000,
Pavir.9KG077500, Pavir.9KG078100, Pavir.9KG078800, Pavir.9KG078900, Pavir.9KG079600, Pavir.9KG079700, Pavir.9KG081400, Pavir.9KG081900, Pavir.9KG082200, Pavir.9KG082600, Pavir.9KG082900, Pavir.9KG083400, Pavir.9KG083800, Pavir.9KG084100, Pavir.9KG084400, Pavir.9KG084600, Pavir.9KG085400, Pavir.9KG086500, Pavir.9KG086600, Pavir.9KG086700, Pavir.9KG087100, Pavir.9KG087500, Pavir.9KG087900, Pavir.9KG088400, Pavir.9KG088900,
Pavir.9KG090300, Pavir.9KG091700, Pavir.9KG091900, Pavir.9KG092600, Pavir.9KG093200, Pavir.9KG093400, Pavir.9KG093500, Pavir.9KG093800, Pavir.9KG094100, Pavir.9KG094500, Pavir.9KG094600, Pavir.9KG095000, Pavir.9KG095100, Pavir.9KG095900, Pavir.9KG096900, Pavir.9KG097100, Pavir.9KG097300, Pavir.9KG098300, Pavir.9KG098700, Pavir.9KG099100, Pavir.9KG099200, Pavir.9KG099500, Pavir.9KG099700, Pavir.9KG099900, Pavir.9KG101900,
Pavir.9KG103500, Pavir.9KG103700, Pavir.9KG104200, Pavir.9KG104800, Pavir.9KG106700, Pavir.9KG107400, Pavir.9KG108200, Pavir.9KG108300, Pavir.9KG108800, Pavir.9KG108900, Pavir.9KG109200, Pavir.9KG109300, Pavir.9KG109400, Pavir.9KG110400, Pavir.9KG111700, Pavir.9KG112400, Pavir.9KG112500, Pavir.9KG113800, Pavir.9KG113900, Pavir.9KG114000, Pavir.9KG114400, Pavir.9KG114600, Pavir.9KG115100, Pavir.9KG115500, Pavir.9KG115600,
Pavir.9KG115700, Pavir.9KG115800, Pavir.9KG115900, Pavir.9KG116000, Pavir.9KG116100, Pavir.9KG116300, Pavir.9KG116400, Pavir.9KG116700, Pavir.9KG117800, Pavir.9KG117900, Pavir.9KG118000, Pavir.9KG118400, Pavir.9KG119100, Pavir.9KG119200, Pavir.9KG119300, Pavir.9KG119700, Pavir.9KG120500, Pavir.9KG121400, Pavir.9KG121800, Pavir.9KG122500, Pavir.9KG123000, Pavir.9KG123800, Pavir.9KG123900, Pavir.9KG124100, Pavir.9KG124600,
Pavir.9KG124700, Pavir.9KG125300, Pavir.9KG125900, Pavir.9KG126000, Pavir.9KG126900, Pavir.9KG127200, Pavir.9KG128700, Pavir.9KG128900, Pavir.9KG129000, Pavir.9KG129300, Pavir.9KG129900, Pavir.9KG130000, Pavir.9KG130200, Pavir.9KG130700, Pavir.9KG130800, Pavir.9KG131800, Pavir.9KG132000, Pavir.9KG132300, Pavir.9KG132400, Pavir.9KG132900, Pavir.9KG134200, Pavir.9KG134600, Pavir.9KG135100, Pavir.9KG135200, Pavir.9KG135300,
Pavir.9KG135700, Pavir.9KG136400, Pavir.9KG136900, Pavir.9KG137100, Pavir.9KG137400, Pavir.9KG138100, Pavir.9KG138300, Pavir.9KG138600, Pavir.9KG139300, Pavir.9KG140200, Pavir.9KG140300, Pavir.9KG140700, Pavir.9KG141000, Pavir.9KG142400, Pavir.9KG142500, Pavir.9KG142700, Pavir.9KG143200, Pavir.9KG143400, Pavir.9KG144000, Pavir.9KG144100, Pavir.9KG145100, Pavir.9KG147800, Pavir.9KG148500, Pavir.9KG148900, Pavir.9KG149000,
Pavir.9KG149200, Pavir.9KG149300, Pavir.9KG149800, Pavir.9KG150300, Pavir.9KG151300, Pavir.9KG151400, Pavir.9KG151500, Pavir.9KG151700, Pavir.9KG151800, Pavir.9KG152400, Pavir.9KG154500, Pavir.9KG155100, Pavir.9KG155600, Pavir.9KG157400, Pavir.9KG157900, Pavir.9KG158000, Pavir.9KG158200, Pavir.9KG158500, Pavir.9KG158900, Pavir.9KG159000, Pavir.9KG159200, Pavir.9KG159600, Pavir.9KG161500, Pavir.9KG161600, Pavir.9KG163300,
Pavir.9KG163700, Pavir.9KG164400, Pavir.9KG165200, Pavir.9KG166000, Pavir.9KG167000, Pavir.9KG168100, Pavir.9KG168800, Pavir.9KG168900, Pavir.9KG169100, Pavir.9KG170300, Pavir.9KG170600, Pavir.9KG170700, Pavir.9KG171100, Pavir.9KG171300, Pavir.9KG172000, Pavir.9KG172200, Pavir.9KG173000, Pavir.9KG173400, Pavir.9KG173700, Pavir.9KG174600, Pavir.9KG175000, Pavir.9KG176200, Pavir.9KG176300, Pavir.9KG176400, Pavir.9KG177300,
Pavir.9KG177500, Pavir.9KG178300, Pavir.9KG178500, Pavir.9KG178600, Pavir.9KG179800, Pavir.9KG179900, Pavir.9KG181000, Pavir.9KG181100, Pavir.9KG181200, Pavir.9KG181300, Pavir.9KG181600, Pavir.9KG181700, Pavir.9KG182300, Pavir.9KG182400, Pavir.9KG183300, Pavir.9KG183600, Pavir.9KG183700, Pavir.9KG184000, Pavir.9KG184100, Pavir.9KG184200, Pavir.9KG184600, Pavir.9KG185200, Pavir.9KG185400, Pavir.9KG187600, Pavir.9KG189300,
Pavir.9KG189400, Pavir.9KG189800, Pavir.9KG190700, Pavir.9KG192000, Pavir.9KG192200, Pavir.9KG192400, Pavir.9KG192900, Pavir.9KG193000, Pavir.9KG193100, Pavir.9KG193200, Pavir.9KG193400, Pavir.9KG193500, Pavir.9KG193800, Pavir.9KG194000, Pavir.9KG194700, Pavir.9KG195000, Pavir.9KG195400, Pavir.9KG196300, Pavir.9KG196600, Pavir.9KG196900, Pavir.9KG197200, Pavir.9KG197600, Pavir.9KG198000, Pavir.9KG198500, Pavir.9KG198600,
Pavir.9KG198800, Pavir.9KG198900, Pavir.9KG199400, Pavir.9KG199800, Pavir.9KG200100, Pavir.9KG200300, Pavir.9KG200500, Pavir.9KG201400, Pavir.9KG201800, Pavir.9KG202700, Pavir.9KG203000, Pavir.9KG203400, Pavir.9KG204500, Pavir.9KG205100, Pavir.9KG205700, Pavir.9KG206100, Pavir.9KG206200, Pavir.9KG206500, Pavir.9KG207500, Pavir.9KG208100, Pavir.9KG208300, Pavir.9KG209200, Pavir.9KG209400, Pavir.9KG209500, Pavir.9KG209700,
Pavir.9KG210400, Pavir.9KG210700, Pavir.9KG211300, Pavir.9KG211400, Pavir.9KG213600, Pavir.9KG213900, Pavir.9KG214300, Pavir.9KG214700, Pavir.9KG214800, Pavir.9KG214900, Pavir.9KG215100, Pavir.9KG215200, Pavir.9KG215500, Pavir.9KG216000, Pavir.9KG216300, Pavir.9KG216800, Pavir.9KG216900, Pavir.9KG219200, Pavir.9KG220300, Pavir.9KG220600, Pavir.9KG220800, Pavir.9KG222100, Pavir.9KG222200, Pavir.9KG222300, Pavir.9KG222800,
Pavir.9KG223700, Pavir.9KG225200, Pavir.9KG225400, Pavir.9KG225800, Pavir.9KG225900, Pavir.9KG226000, Pavir.9KG226200, Pavir.9KG227000, Pavir.9KG227400, Pavir.9KG227500, Pavir.9KG227900, Pavir.9KG228700, Pavir.9KG228800, Pavir.9KG229300, Pavir.9KG229400, Pavir.9KG230400, Pavir.9KG230500, Pavir.9KG231100, Pavir.9KG232300, Pavir.9KG233100, Pavir.9KG233600, Pavir.9KG233800, Pavir.9KG234000, Pavir.9KG234300, Pavir.9KG234600,
Pavir.9KG235400, Pavir.9KG235900, Pavir.9KG236000, Pavir.9KG236500, Pavir.9KG236700, Pavir.9KG237300, Pavir.9KG237800, Pavir.9KG238400, Pavir.9KG238600, Pavir.9KG239200, Pavir.9KG239400, Pavir.9KG239500, Pavir.9KG239800, Pavir.9KG240200, Pavir.9KG242600, Pavir.9KG242700, Pavir.9KG243600, Pavir.9KG243900, Pavir.9KG244300, Pavir.9KG244400, Pavir.9KG244500, Pavir.9KG244600, Pavir.9KG245100, Pavir.9KG245500, Pavir.9KG245900,
Pavir.9KG246600, Pavir.9KG246800, Pavir.9KG247700, Pavir.9KG249600, Pavir.9KG250200, Pavir.9KG251400, Pavir.9KG251500, Pavir.9KG252000, Pavir.9KG252500, Pavir.9KG252600, Pavir.9KG252700, Pavir.9KG252900, Pavir.9KG253200, Pavir.9KG253500, Pavir.9KG254000, Pavir.9KG254600, Pavir.9KG254800, Pavir.9KG256500, Pavir.9KG257700, Pavir.9KG260000, Pavir.9KG260400, Pavir.9KG262300, Pavir.9KG263000, Pavir.9KG263600, Pavir.9KG264000,
Pavir.9KG264500, Pavir.9KG265100, Pavir.9KG266600, Pavir.9KG266800, Pavir.9KG267000, Pavir.9KG267100, Pavir.9KG267700, Pavir.9KG267800, Pavir.9KG267900, Pavir.9KG268800, Pavir.9KG269400, Pavir.9KG270600, Pavir.9KG271700, Pavir.9KG272500, Pavir.9KG272700, Pavir.9KG273700, Pavir.9KG273900, Pavir.9KG275000, Pavir.9KG275200, Pavir.9KG275500, Pavir.9KG275600, Pavir.9KG275900, Pavir.9KG276600, Pavir.9KG276800, Pavir.9KG276900,
Pavir.9KG277000, Pavir.9KG278400, Pavir.9KG278500, Pavir.9KG279700, Pavir.9KG280100, Pavir.9KG281100, Pavir.9KG281200, Pavir.9KG281300, Pavir.9KG281400, Pavir.9KG281500, Pavir.9KG281700, Pavir.9KG281800, Pavir.9KG282100, Pavir.9KG282400, Pavir.9KG283400, Pavir.9KG284600, Pavir.9KG284900, Pavir.9KG285000, Pavir.9KG285400, Pavir.9KG285900, Pavir.9KG286800, Pavir.9KG287600, Pavir.9KG287700, Pavir.9KG288000, Pavir.9KG288800,
Pavir.9KG289700, Pavir.9KG290600, Pavir.9KG291000, Pavir.9KG291100, Pavir.9KG292700, Pavir.9KG292900, Pavir.9KG293300, Pavir.9KG293600, Pavir.9KG293900, Pavir.9KG295000, Pavir.9KG296000, Pavir.9KG296400, Pavir.9KG296800, Pavir.9KG296900, Pavir.9KG299000, Pavir.9KG299100, Pavir.9KG299900, Pavir.9KG300300, Pavir.9KG300700, Pavir.9KG300800, Pavir.9KG301700, Pavir.9KG302000, Pavir.9KG302100, Pavir.9KG302200, Pavir.9KG302500,
Pavir.9KG302800, Pavir.9KG302900, Pavir.9KG303200, Pavir.9KG305100, Pavir.9KG305800, Pavir.9KG306100, Pavir.9KG307200, Pavir.9KG307600, Pavir.9KG307700, Pavir.9KG308300, Pavir.9KG308500, Pavir.9KG308600, Pavir.9KG309100, Pavir.9KG310500, Pavir.9KG310800, Pavir.9KG311300, Pavir.9KG312000, Pavir.9KG312600, Pavir.9KG312900, Pavir.9KG313600, Pavir.9KG314000, Pavir.9KG314200, Pavir.9KG314800, Pavir.9KG314900, Pavir.9KG315000,
Pavir.9KG315300, Pavir.9KG316100, Pavir.9KG316200, Pavir.9KG317200, Pavir.9KG317300, Pavir.9KG317900, Pavir.9KG318000, Pavir.9KG318100, Pavir.9KG319600, Pavir.9KG320700, Pavir.9KG322800, Pavir.9KG323300, Pavir.9KG323500, Pavir.9KG324000, Pavir.9KG326400, Pavir.9KG326800, Pavir.9KG327300, Pavir.9KG327400, Pavir.9KG327700, Pavir.9KG327800, Pavir.9KG330200, Pavir.9KG333000, Pavir.9KG333700, Pavir.9KG333800, Pavir.9KG334000,
Pavir.9KG334100, Pavir.9KG335100, Pavir.9KG335600, Pavir.9KG335800, Pavir.9KG336300, Pavir.9KG337000, Pavir.9KG337100, Pavir.9KG337300, Pavir.9KG339200, Pavir.9KG340000, Pavir.9KG341000, Pavir.9KG341300, Pavir.9KG341700, Pavir.9KG341900, Pavir.9KG342700, Pavir.9KG343000, Pavir.9KG344900, Pavir.9KG345000, Pavir.9KG345500, Pavir.9KG346000, Pavir.9KG347900, Pavir.9KG348000, Pavir.9KG348200, Pavir.9KG348800, Pavir.9KG348900,
Pavir.9KG349100, Pavir.9KG349600, Pavir.9KG349700, Pavir.9KG349900, Pavir.9KG350000, Pavir.9KG350400, Pavir.9KG350700, Pavir.9KG351600, Pavir.9KG352500, Pavir.9KG352700, Pavir.9KG353100, Pavir.9KG353300, Pavir.9KG353400, Pavir.9KG353700, Pavir.9KG353900, Pavir.9KG355500, Pavir.9KG356000, Pavir.9KG356300, Pavir.9KG356700, Pavir.9KG358300, Pavir.9KG358900, Pavir.9KG359100, Pavir.9KG359200, Pavir.9KG359300, Pavir.9KG359500,
Pavir.9KG359600, Pavir.9KG359900, Pavir.9KG360000, Pavir.9KG360400, Pavir.9KG361200, Pavir.9KG361300, Pavir.9KG361400, Pavir.9KG361900, Pavir.9KG362100, Pavir.9KG362500, Pavir.9KG363200, Pavir.9KG364500, Pavir.9KG365900, Pavir.9KG366100, Pavir.9KG367100, Pavir.9KG367600, Pavir.9KG367800, Pavir.9KG367900, Pavir.9KG369100, Pavir.9KG369600, Pavir.9KG369700, Pavir.9KG369800, Pavir.9KG369900, Pavir.9KG370200, Pavir.9KG370300,
Pavir.9KG371300, Pavir.9KG371400, Pavir.9KG372000, Pavir.9KG372400, Pavir.9KG373000, Pavir.9KG373500, Pavir.9KG373700, Pavir.9KG374300, Pavir.9KG374700, Pavir.9KG375000, Pavir.9KG375200, Pavir.9KG375400, Pavir.9KG375900, Pavir.9KG376500, Pavir.9KG376900, Pavir.9KG377100, Pavir.9KG377400, Pavir.9KG378300, Pavir.9KG379700, Pavir.9KG380900, Pavir.9KG381400, Pavir.9KG381700, Pavir.9KG382300, Pavir.9KG383000, Pavir.9KG383200,
Pavir.9KG383400, Pavir.9KG383500, Pavir.9KG383600, Pavir.9KG384800, Pavir.9KG384900, Pavir.9KG385200, Pavir.9KG385500, Pavir.9KG385600, Pavir.9KG386300, Pavir.9KG386500, Pavir.9KG386600, Pavir.9KG386700, Pavir.9KG387100, Pavir.9KG387200, Pavir.9KG387800, Pavir.9KG388000, Pavir.9KG388800, Pavir.9KG390200, Pavir.9KG390800, Pavir.9KG391000, Pavir.9KG391900, Pavir.9KG392000, Pavir.9KG392500, Pavir.9KG392600, Pavir.9KG392900,
Pavir.9KG393200, Pavir.9KG393300, Pavir.9KG393400, Pavir.9KG393500, Pavir.9KG394700, Pavir.9KG396000, Pavir.9KG396600, Pavir.9KG396800, Pavir.9KG397500, Pavir.9KG397700, Pavir.9KG398000, Pavir.9KG398200, Pavir.9KG399400, Pavir.9KG400800, Pavir.9KG400900, Pavir.9KG401200, Pavir.9KG402000, Pavir.9KG402600, Pavir.9KG402800, Pavir.9KG403100, Pavir.9KG403900, Pavir.9KG405200, Pavir.9KG405500, Pavir.9KG405800, Pavir.9KG405900,
Pavir.9KG406500, Pavir.9KG406800, Pavir.9KG406900, Pavir.9KG407000, Pavir.9KG407400, Pavir.9KG408300, Pavir.9KG408600, Pavir.9KG408800, Pavir.9KG410100, Pavir.9KG410200, Pavir.9KG410600, Pavir.9KG411500, Pavir.9KG411600, Pavir.9KG411800, Pavir.9KG411900, Pavir.9KG412300, Pavir.9KG413100, Pavir.9KG414100, Pavir.9KG414300, Pavir.9KG414500, Pavir.9KG414800, Pavir.9KG414900, Pavir.9KG415400, Pavir.9KG415500, Pavir.9KG415800,
Pavir.9KG415900, Pavir.9KG416300, Pavir.9KG416700, Pavir.9KG416900, Pavir.9KG417100, Pavir.9KG418600, Pavir.9KG422500, Pavir.9KG423000, Pavir.9KG423700, Pavir.9KG424700, Pavir.9KG425100, Pavir.9KG425600, Pavir.9KG426200, Pavir.9KG426900, Pavir.9KG427000, Pavir.9KG427200, Pavir.9KG427300, Pavir.9KG427400, Pavir.9KG427500, Pavir.9KG428000, Pavir.9KG428400, Pavir.9KG429200, Pavir.9KG430600, Pavir.9KG430900, Pavir.9KG431200,
Pavir.9KG431900, Pavir.9KG432000, Pavir.9KG432300, Pavir.9KG432400, Pavir.9KG433700, Pavir.9KG434600, Pavir.9KG435500, Pavir.9KG435600, Pavir.9KG436000, Pavir.9KG436800, Pavir.9KG437300, Pavir.9KG437400, Pavir.9KG437700, Pavir.9KG437800, Pavir.9KG438300, Pavir.9KG439000, Pavir.9KG439200, Pavir.9KG439300, Pavir.9KG439600, Pavir.9KG439900, Pavir.9KG440100, Pavir.9KG440200, Pavir.9KG440400, Pavir.9KG440500, Pavir.9KG440800,
Pavir.9KG442100, Pavir.9KG442400, Pavir.9KG442500, Pavir.9KG442900, Pavir.9KG443200, Pavir.9KG443300, Pavir.9KG443400, Pavir.9KG443700, Pavir.9KG444400, Pavir.9KG444500, Pavir.9KG445100, Pavir.9KG445200, Pavir.9KG445300, Pavir.9KG445400, Pavir.9KG445800, Pavir.9KG446900, Pavir.9KG447400, Pavir.9KG447900, Pavir.9KG448000, Pavir.9KG448100, Pavir.9KG448600, Pavir.9KG449700, Pavir.9KG449800, Pavir.9KG450000, Pavir.9KG450100,
Pavir.9KG450500, Pavir.9KG451000, Pavir.9KG452900, Pavir.9KG453300, Pavir.9KG453400, Pavir.9KG454200, Pavir.9KG454400, Pavir.9KG455000, Pavir.9KG455100, Pavir.9KG455200, Pavir.9KG455500, Pavir.9KG455600, Pavir.9KG455700, Pavir.9KG456000, Pavir.9KG456100, Pavir.9KG456200, Pavir.9KG456400, Pavir.9KG456500, Pavir.9KG456800, Pavir.9KG456900, Pavir.9KG457400, Pavir.9KG457800, Pavir.9KG458400, Pavir.9KG458500, Pavir.9KG458700,
Pavir.9KG459100, Pavir.9KG459200, Pavir.9KG459400, Pavir.9KG460000, Pavir.9KG462400, Pavir.9KG462700, Pavir.9KG462800, Pavir.9KG463100, Pavir.9KG464000, Pavir.9KG465200, Pavir.9KG465600, Pavir.9KG465700, Pavir.9KG465900, Pavir.9KG466400, Pavir.9KG466700, Pavir.9KG467400, Pavir.9KG469200, Pavir.9KG469300, Pavir.9KG469900, Pavir.9KG470000, Pavir.9KG470800, Pavir.9KG470900, Pavir.9KG471000, Pavir.9KG472400, Pavir.9KG473300,
Pavir.9KG474100, Pavir.9KG474200, Pavir.9KG474300, Pavir.9KG476600, Pavir.9KG478000, Pavir.9KG478300, Pavir.9KG478900, Pavir.9KG479800, Pavir.9KG481300, Pavir.9KG481900, Pavir.9KG482200, Pavir.9KG482400, Pavir.9KG482500, Pavir.9KG483500, Pavir.9KG484000, Pavir.9KG484100, Pavir.9KG484300, Pavir.9KG484400, Pavir.9KG485600, Pavir.9KG485700, Pavir.9KG487400, Pavir.9KG488600, Pavir.9KG488800, Pavir.9KG488900, Pavir.9KG489000,
Pavir.9KG491500, Pavir.9KG493200, Pavir.9KG494100, Pavir.9KG495700, Pavir.9KG495900, Pavir.9KG496100, Pavir.9KG496900, Pavir.9KG497000, Pavir.9KG497200, Pavir.9KG497400, Pavir.9KG497500, Pavir.9KG497600, Pavir.9KG498400, Pavir.9KG498900, Pavir.9KG499100, Pavir.9KG499200, Pavir.9KG499800, Pavir.9KG500300, Pavir.9KG500400, Pavir.9KG501100, Pavir.9KG501500, Pavir.9KG502300, Pavir.9KG502800, Pavir.9KG503500, Pavir.9KG504300,
Pavir.9KG505500, Pavir.9KG505800, Pavir.9KG505900, Pavir.9KG506600, Pavir.9KG507000, Pavir.9KG507100, Pavir.9KG507200, Pavir.9KG507300, Pavir.9KG507900, Pavir.9KG508000, Pavir.9KG508200, Pavir.9KG508900, Pavir.9KG509000, Pavir.9KG509400, Pavir.9KG510400, Pavir.9KG510700, Pavir.9KG510900, Pavir.9KG511800, Pavir.9KG513400, Pavir.9KG513700, Pavir.9KG515200, Pavir.9KG515400, Pavir.9KG516400, Pavir.9KG517500, Pavir.9KG518900,
Pavir.9KG519100, Pavir.9KG519200, Pavir.9KG519300, Pavir.9KG520700, Pavir.9KG520800, Pavir.9KG523300, Pavir.9KG523600, Pavir.9KG524800, Pavir.9KG526500, Pavir.9KG527600, Pavir.9KG528200, Pavir.9KG529100, Pavir.9KG530100, Pavir.9KG530200, Pavir.9KG530900, Pavir.9KG531600, Pavir.9KG531800, Pavir.9KG532200, Pavir.9KG532600, Pavir.9KG533200, Pavir.9KG533800, Pavir.9KG534500, Pavir.9KG535000, Pavir.9KG535100, Pavir.9KG535800,
Pavir.9KG537300, Pavir.9KG537400, Pavir.9KG537500, Pavir.9KG538500, Pavir.9KG538600, Pavir.9KG538700, Pavir.9KG538800, Pavir.9KG539600, Pavir.9KG539900, Pavir.9KG540100, Pavir.9KG540400, Pavir.9KG540500, Pavir.9KG540800, Pavir.9KG541700, Pavir.9KG541800, Pavir.9KG542300, Pavir.9KG542700, Pavir.9KG543000, Pavir.9KG544300, Pavir.9KG544800, Pavir.9KG544900, Pavir.9KG545400, Pavir.9KG546900, Pavir.9KG547700, Pavir.9KG547800,
Pavir.9KG548600, Pavir.9KG549000, Pavir.9KG549200, Pavir.9KG549600, Pavir.9KG549800, Pavir.9KG549900, Pavir.9KG550000, Pavir.9KG550700, Pavir.9KG550800, Pavir.9KG551300, Pavir.9KG551700, Pavir.9KG552400, Pavir.9KG552700, Pavir.9KG552800, Pavir.9KG554200, Pavir.9KG554300, Pavir.9KG554400, Pavir.9KG555500, Pavir.9KG556400, Pavir.9KG558800, Pavir.9KG558900, Pavir.9KG560800, Pavir.9KG561200, Pavir.9KG561300, Pavir.9KG561700,
Pavir.9KG562500, Pavir.9KG564200, Pavir.9KG564800, Pavir.9KG565000, Pavir.9KG565300, Pavir.9KG565600, Pavir.9KG565800, Pavir.9KG565900, Pavir.9KG566300, Pavir.9KG566400, Pavir.9KG566500, Pavir.9KG566900, Pavir.9KG567500, Pavir.9KG567600, Pavir.9KG567900, Pavir.9KG568400, Pavir.9KG568700, Pavir.9KG569400, Pavir.9KG570500, Pavir.9KG571400, Pavir.9KG572000, Pavir.9KG572700, Pavir.9KG573400, Pavir.9KG574200, Pavir.9KG574500,
Pavir.9KG574700, Pavir.9KG574800, Pavir.9KG575200, Pavir.9KG575300, Pavir.9KG576200, Pavir.9KG576700, Pavir.9KG576900, Pavir.9KG577000, Pavir.9KG577100, Pavir.9KG578600, Pavir.9KG579700, Pavir.9KG580100, Pavir.9KG580200, Pavir.9KG580300, Pavir.9KG582200, Pavir.9KG582800, Pavir.9KG583100, Pavir.9KG583200, Pavir.9KG583400, Pavir.9KG583500, Pavir.9KG584000, Pavir.9KG584300, Pavir.9KG585100, Pavir.9KG585400, Pavir.9KG586000,
Pavir.9KG586200, Pavir.9KG587500, Pavir.9KG587900, Pavir.9KG588000, Pavir.9KG588500, Pavir.9KG588800, Pavir.9KG589000, Pavir.9KG589100, Pavir.9KG589800, Pavir.9KG589900, Pavir.9KG590400, Pavir.9KG591500, Pavir.9KG592200, Pavir.9KG592300, Pavir.9KG592500, Pavir.9KG592600, Pavir.9KG592800, Pavir.9KG593800, Pavir.9KG593900, Pavir.9KG594400, Pavir.9KG594600, Pavir.9KG595100, Pavir.9KG595900, Pavir.9KG597100, Pavir.9KG597200,
Pavir.9KG597400, Pavir.9KG597800, Pavir.9KG598100, Pavir.9KG598300, Pavir.9KG598500, Pavir.9KG599100, Pavir.9KG599200, Pavir.9KG599700, Pavir.9KG600500, Pavir.9KG601400, Pavir.9KG601500, Pavir.9KG601600, Pavir.9KG601700, Pavir.9KG601800, Pavir.9KG601900, Pavir.9KG602000, Pavir.9KG602100, Pavir.9KG602200, Pavir.9KG602300, Pavir.9KG603200, Pavir.9KG604000, Pavir.9KG604500, Pavir.9KG604700, Pavir.9KG605400, Pavir.9KG605900,
Pavir.9KG606100, Pavir.9KG606600, Pavir.9KG606900, Pavir.9KG607000, Pavir.9KG607200, Pavir.9KG608800, Pavir.9KG609400, Pavir.9KG610400, Pavir.9KG611000, Pavir.9KG611200, Pavir.9KG611300, Pavir.9KG611500, Pavir.9KG611600, Pavir.9KG612400, Pavir.9KG612600, Pavir.9KG613100, Pavir.9KG615600, Pavir.9KG616600, Pavir.9KG617200, Pavir.9KG618000, Pavir.9KG619500, Pavir.9KG619800, Pavir.9KG621300, Pavir.9KG621500, Pavir.9KG621600,
Pavir.9KG621700, Pavir.9KG621800, Pavir.9KG621900, Pavir.9KG622000, Pavir.9KG622700, Pavir.9KG624400, Pavir.9KG624500, Pavir.9KG624700, Pavir.9KG625300, Pavir.9KG625500, Pavir.9KG625800, Pavir.9KG628500, Pavir.9KG628800, Pavir.9KG629800, Pavir.9KG629900, Pavir.9KG630500, Pavir.9KG631400, Pavir.9KG631500, Pavir.9KG631700, Pavir.9KG631900, Pavir.9KG632300, Pavir.9KG632400, Pavir.9KG633200, Pavir.9KG633300, Pavir.9KG633600,
Pavir.9KG633900, Pavir.9KG634300, Pavir.9KG634600, Pavir.9KG635500, Pavir.9KG635600, Pavir.9KG635700, Pavir.9KG635800, Pavir.9KG635900, Pavir.9KG636200, Pavir.9KG636500, Pavir.9KG637600, Pavir.9KG637700, Pavir.9KG637900, Pavir.9KG638100, Pavir.9KG638400, Pavir.9KG638600, Pavir.9KG639500, Pavir.9KG639900, Pavir.9KG640000, Pavir.9KG640100, Pavir.9KG640800, Pavir.9KG640900, Pavir.9KG641600, Pavir.9KG642200, Pavir.9KG642300,
Pavir.9KG642400, Pavir.9KG643300, Pavir.9KG643900, Pavir.9KG644300, Pavir.9KG644400, Pavir.9KG645900, Pavir.9KG646000, Pavir.9KG646200, Pavir.9KG646800, Pavir.9KG647100, Pavir.9KG647500, Pavir.9KG648800, Pavir.9KG649100, Pavir.9KG649200, Pavir.9KG651100, Pavir.9KG652200, Pavir.9KG652300, Pavir.9KG652600, Pavir.9KG652700, Pavir.9KG653500, Pavir.9KG654600, Pavir.9KG655400, Pavir.9KG656200, Pavir.9NG000500, Pavir.9NG000600
